Acetyl-CoA biosynthesis in Streptomyces chattanoogensis

Class: Metabolic intermediate biosynthesis. Proteins placed by automatic annotation (unreviewed entries).

Sub-pathway: acetyl-CoA from acetate
Step 1 of 2: acetate kinase (EC 2.7.2.1). Genes: ackA (ADL29_02315, A0A0N0H4N8)
  acetate + ATP = acetyl phosphate + ADP [RHEA:11352]
Step 2 of 2: phosphate acetyltransferase (EC 2.3.1.8). Genes: ADL29_02320 (A0A0N0H4D5)
  acetyl-CoA + phosphate = acetyl phosphate + CoA [RHEA:19521]
